DTDP-L-rhamnose biosynthesis in Desulfofundulus salinus

Class: Carbohydrate biosynthesis. Proteins placed by automatic annotation (unreviewed entries).

Other members. Genes: rfbD (D7024_07895, A0A494X205)
